3-deoxy-D-manno-octulosonate biosynthesis in Leptospira alexanderi serovar Manhao 3 str. L 60

Class: Carbohydrate biosynthesis. Proteins placed by automatic annotation (unreviewed entries).

Sub-pathway: 3-deoxy-D-manno-octulosonate from D-ribulose 5-phosphate
Step 2 of 3: 3-deoxy-8-phosphooctulonate synthase (EC 2.5.1.55). Genes: kdsA (LEP1GSC062_2980, V6IBX5)
  D-arabinose 5-phosphate + phosphoenolpyruvate + H2O = 3-deoxy-alpha-D-manno-2-octulosonate-8-phosphate + phosphate [RHEA:14053]
